A KEGG organism pathway
Organism: Methanocella arvoryzae (Prokaryotes > Archaea > Methanobacteriota > Methanocella)
Derived from the reference map by orthology, which does not show that the pathway is active here.

[Reactions]
  (5S,6S)-6-Amino-5-hydroxycyclohexa-1,3-diene-1-carboxylate <=> (1R,6S)-6-Amino-5-oxocyclohex-2-ene-1-carboxylate (R09707, EC 5.3.3.17). Catalysed by trans-2,3-dihydro-3-hydroxyanthranilate isomerase: RRC1.
  Chorismate => Anthranilate. Chorismate + L-Glutamine <=> Anthranilate + Pyruvate + L-Glutamate (R00986, EC 4.1.3.27). Catalysed by anthranilate synthase component I: trpE (RCIX797).

This pathway is Phenazine biosynthesis - Methanocella arvoryzae.
KEGG pathway rci00405
Class: Metabolism > Biosynthesis of other secondary metabolites
